A KEGG organism pathway
Organism: Fervidibacter sacchari (Prokaryotes > Bacteria > Bacteria incertae sedis > Fervidibacter)
Genes are placed on KEGG's reference pathway by orthology. The organism may not use every step.

[Reactions]
  D-Glucose 1-phosphate => dTDP-glucose. dTTP + D-Glucose 1-phosphate <=> Diphosphate + dTDP-glucose (R02328, EC 2.7.7.24). Catalysed by glucose-1-phosphate thymidylyltransferase: Q2T83_11405.
  dTDP-glucose => dTDP-4-oxo-6-deoxy-D-glucose. dTDP-glucose <=> dTDP-4-oxo-6-deoxy-D-glucose + H2O (R06513, EC 4.2.1.46). Catalysed by dTDP-glucose 4,6-dehydratase: Q2T83_05440, rfbB (Q2T83_15565).

Name of this pathway: Acarbose and validamycin biosynthesis - Fervidibacter sacchari
KEGG pathway fsh00525
Class: Metabolism > Biosynthesis of other secondary metabolites
